Organism: Hordeum vulgare
Source: MapMan bin assignment (PLAZA 5.0)

Genes assigned to this bin (1):
- Horvu_MOREX_3H01G147900

MapMan bin: Amino acid metabolism > degradation > aromatic amino acid > aromatic-amino-acid aminotransferase
Identifier: 4.2.8.1
Parent bin: Amino acid metabolism > degradation > aromatic amino acid
